Flagellar assembly - Oecophyllibacter saccharovorans
KEGG pathway neh02040
Organism: Oecophyllibacter saccharovorans (Prokaryotes > Bacteria > Alphaproteobacteria > Oecophyllibacter)
Genes are placed on KEGG's reference pathway by orthology. The organism may not use every step.
Only part of this genome's gene assignments is listed here.
Class: Cellular Processes > Cell motility

## Genes
rpoD (E3E11_01555): RNA polymerase primary sigma factor [K03086]
